Pathway: Pentose phosphate pathway - Arthrobacter jiangjiafuii
KEGG pathway ajg00030
Organism: Arthrobacter jiangjiafuii (Prokaryotes > Bacteria > Actinomycetota > Arthrobacter)
Genes are placed on KEGG's reference pathway by orthology. The organism may not use every step.
Class: Metabolism > Carbohydrate metabolism

The pentose phosphate pathway is a process of glucose turnover that produces NADPH as reducing equivalents and pentoses as essential parts of nucleotides. There are two different phases in the pathway. One is irreversible oxidative phase in which glucose-6P is converted to ribulose-5P by oxidative decarboxylation, and NADPH is generated. The other is reversible non-oxidative phase in which phosphorylated sugars are interconverted to generate xylulose-5P, ribulose-5P, and ribose-5P. Phosphoribosyl pyrophosphate (PRPP) formed from ribose-5P is an activated compound used in the biosynthesis of histidine and purine/pyrimidine nucleotides. This pathway map also shows the Entner-Doudoroff pathway where 6-P-gluconate is dehydrated and then cleaved into pyruvate and glyceraldehyde-3P.

Pentose phosphate pathway (Pentose phosphate cycle) (module M00004, complete in this genome)
(1) beta-D-Glucose 6-phosphate => D-Glucono-1,5-lactone 6-phosphate. beta-D-Glucose 6-phosphate + NADP+ <=> D-Glucono-1,5-lactone 6-phosphate + NADPH + H+ (R02736, EC 1.1.1.363, 1.1.1.49). Catalysed by glucose-6-phosphate 1-dehydrogenase: KKR91_09345, KKR91_11230. Alternatively: beta-D-Glucose 6-phosphate + NAD+ <=> D-Glucono-1,5-lactone 6-phosphate + NADH + H+ (R10907, EC 1.1.1.363). Catalysed by glucose-6-phosphate 1-dehydrogenase: KKR91_09345, KKR91_11230.
(2) D-Glucono-1,5-lactone 6-phosphate => 6-Phospho-D-gluconate. D-Glucono-1,5-lactone 6-phosphate + H2O <=> 6-Phospho-D-gluconate (R02035, EC 3.1.1.31). Catalysed by 6-phosphogluconolactonase: pgl (KKR91_09355).
(3) 6-Phospho-D-gluconate => D-Ribulose 5-phosphate. 6-Phospho-D-gluconate + NADP+ <=> D-Ribulose 5-phosphate + CO2 + NADPH + H+ (R01528, EC 1.1.1.44). Catalysed by 6-phosphogluconate dehydrogenase: gnd (KKR91_00015), gndA (KKR91_11035). Alternatively: 6-Phospho-D-gluconate + NAD+ <=> D-Ribulose 5-phosphate + CO2 + NADH + H+ (R10221, EC 1.1.1.343). Catalysed by 6-phosphogluconate dehydrogenase: gnd, gndA.
(4) D-Ribulose 5-phosphate <=> D-Xylulose 5-phosphate (R01529, EC 5.1.3.1). Catalysed by ribulose-phosphate 3-epimerase: rpe (KKR91_07285).
(5) From the product of step 3: D-Ribulose 5-phosphate <=> D-Ribose 5-phosphate. D-Ribose 5-phosphate <=> D-Ribulose 5-phosphate (R01056, EC 5.3.1.6). Catalysed by ribose 5-phosphate isomerase B: KKR91_10850.
(6) D-Ribose 5-phosphate + D-Xylulose 5-phosphate <=> Sedoheptulose 7-phosphate + D-Glyceraldehyde 3-phosphate. Sedoheptulose 7-phosphate + D-Glyceraldehyde 3-phosphate <=> D-Ribose 5-phosphate + D-Xylulose 5-phosphate (R01641, EC 2.2.1.1). Catalysed by transketolase: KKR91_09330.
(7) Sedoheptulose 7-phosphate + D-Glyceraldehyde 3-phosphate <=> D-Erythrose 4-phosphate + D-Fructose 6-phosphate (R08575, EC 2.2.1.2). Catalysed by transaldolase: tal (KKR91_09335).
(8) D-Erythrose 4-phosphate + D-Xylulose 5-phosphate <=> D-Fructose 6-phosphate + D-Glyceraldehyde 3-phosphate. D-Fructose 6-phosphate + D-Glyceraldehyde 3-phosphate <=> D-Erythrose 4-phosphate + D-Xylulose 5-phosphate (R01067, EC 2.2.1.1). Catalysed by transketolase: KKR91_09330.
(9) D-Fructose 6-phosphate <=> alpha-D-Glucose 6-phosphate. alpha-D-Glucose 6-phosphate <=> D-Fructose 6-phosphate (R13199, EC 5.3.1.9). Catalysed by glucose-6-phosphate isomerase: KKR91_09340.
(10) alpha-D-Glucose 6-phosphate <=> beta-D-Glucose 6-phosphate (R02739, EC 5.3.1.9). Catalysed by glucose-6-phosphate isomerase: KKR91_09340.

Formaldehyde assimilation, ribulose monophosphate pathway (module M00345, partly present)
(1) D-Ribulose 5-phosphate + Formaldehyde <=> D-arabino-Hex-3-ulose 6-phosphate. Reaction R05338. No gene is listed for this step.
(2) D-arabino-Hex-3-ulose 6-phosphate <=> D-Fructose 6-phosphate. Reaction R05339. No gene is listed for this step.
(3) D-Fructose 6-phosphate => D-Fructose 1,6-bisphosphate. ATP + D-Fructose 6-phosphate <=> ADP + D-Fructose 1,6-bisphosphate (R00756, EC 2.7.1.11). Catalysed by ATP-dependent phosphofructokinase / diphosphate-dependent phosphofructokinase: KKR91_13645.
(4) D-Fructose 1,6-bisphosphate <=> D-Glyceraldehyde 3-phosphate. D-Fructose 1,6-bisphosphate <=> Glycerone phosphate + D-Glyceraldehyde 3-phosphate (R01068, EC 4.1.2.13). Catalysed by fructose-bisphosphate aldolase, class II: fbaA (KKR91_00820).

Further reactions
- 2-Dehydro-3-deoxy-6-phospho-D-gluconate <=> D-Glyceraldehyde 3-phosphate + Pyruvate (R05605, EC 4.1.2.14). Catalysed by 2-dehydro-3-deoxyphosphogluconate aldolase / (4S)-4-hydroxy-2-oxoglutarate aldolase: KKR91_02665, KKR91_03575, KKR91_14110.
- D-Ribose 5-phosphate <=> 5-Phospho-alpha-D-ribose 1-diphosphate. ATP + D-Ribose 5-phosphate <=> AMP + 5-Phospho-alpha-D-ribose 1-diphosphate (R01049, EC 2.7.6.1). Catalysed by ribose-phosphate pyrophosphokinase: KKR91_04960.
- 2-Dehydro-3-deoxy-D-gluconate => 2-Dehydro-3-deoxy-6-phospho-D-gluconate. ATP + 2-Dehydro-3-deoxy-D-gluconate <=> ADP + 2-Dehydro-3-deoxy-6-phospho-D-gluconate (R01541, EC 2.7.1.45). Catalysed by 2-dehydro-3-deoxygluconokinase: KKR91_03570, KKR91_14105.
- D-Xylulose 5-phosphate => D-Glyceraldehyde 3-phosphate. D-Xylulose 5-phosphate + Orthophosphate <=> Acetyl phosphate + D-Glyceraldehyde 3-phosphate + H2O (R01621, EC 4.1.2.9). Catalysed by xylulose-5-phosphate/fructose-6-phosphate phosphoketolase: KKR91_00270.
- D-Fructose 6-phosphate <=> D-Fructose 1,6-bisphosphate. Diphosphate + D-Fructose 6-phosphate <=> Orthophosphate + D-Fructose 1,6-bisphosphate (R00764, EC 2.7.1.90). Catalysed by ATP-dependent phosphofructokinase / diphosphate-dependent phosphofructokinase: KKR91_13645.
- D-Fructose 1,6-bisphosphate => D-Fructose 6-phosphate. D-Fructose 1,6-bisphosphate + H2O <=> D-Fructose 6-phosphate + Orthophosphate (R00762, EC 3.1.3.11). Catalysed by fructose-1,6-bisphosphatase II: glpX (KKR91_04770).
- alpha-D-Glucose 6-phosphate <=> beta-D-Fructose 6-phosphate (R02740, EC 5.3.1.9). Catalysed by glucose-6-phosphate isomerase: KKR91_09340.
- D-Gluconic acid => 6-Phospho-D-gluconate. ATP + D-Gluconic acid <=> ADP + 6-Phospho-D-gluconate (R01737, EC 2.7.1.12). Catalysed by gluconokinase: KKR91_00170.
- D-Glucono-1,5-lactone => D-Gluconic acid. D-Glucono-1,5-lactone + H2O <=> D-Gluconic acid (R01519, EC 3.1.1.17). Catalysed by gluconolactonase: KKR91_15845.
- D-Ribose <=> D-Ribose 5-phosphate. ATP + D-Ribose <=> ADP + D-Ribose 5-phosphate (R01051, EC 2.7.1.15). Catalysed by ribokinase: KKR91_03155.
- alpha-D-Ribose 1-phosphate <=> D-Ribose 5-phosphate (R01057, EC 5.4.2.2). Catalysed by phosphoglucomutase: pgm (KKR91_00360).
- 2-Deoxy-D-ribose 5-phosphate <=> D-Glyceraldehyde 3-phosphate. 2-Deoxy-D-ribose 5-phosphate <=> D-Glyceraldehyde 3-phosphate + Acetaldehyde (R01066, EC 4.1.2.4). Catalysed by deoxyribose-phosphate aldolase: deoC (KKR91_03885), deoC (KKR91_05105).
- Deoxyribose <=> 2-Deoxy-D-ribose 5-phosphate. 2-Deoxy-D-ribose 5-phosphate + ADP <=> Deoxyribose + ATP (R02750, EC 2.7.1.15, 2.7.1.229). Catalysed by ribokinase: KKR91_03155; deoxyribokinase: rbsK (KKR91_03900).

Modules complete in this genome
- Glucuronate degradation, glucuronate => pyruvate + glyceraldehyde-3P (M00061)
- Pentose phosphate pathway (Pentose phosphate cycle) (M00004)
- PRPP biosynthesis, ribose-5P => PRPP (M00005)
- Pentose phosphate pathway, oxidative phase, glucose-6P => ribulose-5P (M00006)
- Pentose phosphate pathway, non-oxidative phase, fructose-6P => ribose-5P (M00007)
